Biotin metabolism - Dechloromonas denitrificans
KEGG pathway dden00780
Organism: Dechloromonas denitrificans (Prokaryotes > Bacteria > Betaproteobacteria > Dechloromonas)
Derived from the reference map by orthology, which does not show that the pathway is active here.
Class: Metabolism > Metabolism of cofactors and vitamins

[Pimeloyl-ACP biosynthesis, BioC-BioH pathway, malonyl-ACP => pimeloyl-ACP (module M00572, complete in this genome)]
1. Malonyl-[acyl-carrier protein] => Malonyl-[acp] methyl ester. S-Adenosyl-L-methionine + Malonyl-[acyl-carrier protein] <=> S-Adenosyl-L-homocysteine + Malonyl-[acp] methyl ester (R09543, EC 2.1.1.197). Catalysed by malonyl-CoA O-methyltransferase: bioC (KI615_13740), KI615_18105.
2. Malonyl-[acp] methyl ester => 3-Ketoglutaryl-[acp] methyl ester. Malonyl-[acp] methyl ester + Malonyl-[acyl-carrier protein] <=> 3-Ketoglutaryl-[acp] methyl ester + CO2 + Acyl-carrier protein (R10115, EC 2.3.1.179, 2.3.1.41). Catalysed by 3-oxoacyl-[acyl-carrier-protein] synthase I: KI615_21605; 3-oxoacyl-[acyl-carrier-protein] synthase II: fabF (KI615_11785), KI615_21545.
3. 3-Ketoglutaryl-[acp] methyl ester => 3-Hydroxyglutaryl-[acp] methyl ester. 3-Ketoglutaryl-[acp] methyl ester + NADPH + H+ <=> 3-Hydroxyglutaryl-[acp] methyl ester + NADP+ (R10116, EC 1.1.1.100). Catalysed by 3-oxoacyl-[acyl-carrier protein] reductase: fabG (KI615_11795), KI615_15095, fabG (KI615_21620).
4. 3-Hydroxyglutaryl-[acp] methyl ester => Enoylglutaryl-[acp] methyl ester. 3-Hydroxyglutaryl-[acp] methyl ester <=> Enoylglutaryl-[acp] methyl ester + H2O (R10117, EC 4.2.1.59). Catalysed by 3-hydroxyacyl-[acyl-carrier-protein] dehydratase: fabZ (KI615_14400).
5. Enoylglutaryl-[acp] methyl ester => Glutaryl-[acp] methyl ester. Enoylglutaryl-[acp] methyl ester + NADPH + H+ <=> Glutaryl-[acp] methyl ester + NADP+ (R10118, EC 1.3.1.10). Catalysed by enoyl-[acyl-carrier protein] reductase I: fabI (KI615_11205), fabI (KI615_16490).
6. Glutaryl-[acp] methyl ester => 3-Ketopimeloyl-[acp] methyl ester. Glutaryl-[acp] methyl ester + Malonyl-[acyl-carrier protein] <=> 3-Ketopimeloyl-[acp] methyl ester + CO2 + Acyl-carrier protein (R10119, EC 2.3.1.179, 2.3.1.41). Catalysed by 3-oxoacyl-[acyl-carrier-protein] synthase I: KI615_21605; 3-oxoacyl-[acyl-carrier-protein] synthase II: fabF, KI615_21545.
7. 3-Ketopimeloyl-[acp] methyl ester => 3-Hydroxypimeloyl-[acp] methyl ester. 3-Ketopimeloyl-[acp] methyl ester + NADPH + H+ <=> 3-Hydroxypimeloyl-[acp] methyl ester + NADP+ (R10120, EC 1.1.1.100). Catalysed by 3-oxoacyl-[acyl-carrier protein] reductase: fabG, KI615_15095.
8. 3-Hydroxypimeloyl-[acp] methyl ester => Enoylpimeloyl-[acp] methyl ester. 3-Hydroxypimeloyl-[acp] methyl ester <=> Enoylpimeloyl-[acp] methyl ester + H2O (R10121, EC 4.2.1.59). Catalysed by 3-hydroxyacyl-[acyl-carrier-protein] dehydratase: fabZ.
9. Enoylpimeloyl-[acp] methyl ester => Pimeloyl-[acyl-carrier protein] methyl ester. Enoylpimeloyl-[acp] methyl ester + NADPH + H+ <=> Pimeloyl-[acyl-carrier protein] methyl ester + NADP+ (R10122, EC 1.3.1.10). Catalysed by enoyl-[acyl-carrier protein] reductase I: fabI.
10. Pimeloyl-[acyl-carrier protein] methyl ester => Pimeloyl-[acyl-carrier protein]. Pimeloyl-[acyl-carrier protein] methyl ester + H2O <=> Pimeloyl-[acyl-carrier protein] + Methanol (R09725, EC 3.1.1.85). Catalysed by pimeloyl-[acyl-carrier protein] methyl ester esterase: KI615_13735.

[Biotin biosynthesis, pimeloyl-ACP/CoA => biotin (module M00123, complete in this genome)]
1. Pimeloyl-[acyl-carrier protein] => 8-Amino-7-oxononanoate. Pimeloyl-[acyl-carrier protein] + L-Alanine <=> 8-Amino-7-oxononanoate + Acyl-carrier protein + CO2 (R10124, EC 2.3.1.47). Catalysed by 8-amino-7-oxononanoate synthase: bioF (KI615_13730).
2. New starting compound: Pimeloyl-CoA => 8-Amino-7-oxononanoate. Pimeloyl-CoA + L-Alanine <=> 8-Amino-7-oxononanoate + CoA + CO2 (R03210, EC 2.3.1.47). Catalysed by 8-amino-7-oxononanoate synthase: bioF.
3. 8-Amino-7-oxononanoate => 7,8-Diaminononanoate. S-Adenosyl-L-methionine + 8-Amino-7-oxononanoate <=> S-Adenosyl-4-methylthio-2-oxobutanoate + 7,8-Diaminononanoate (R03231, EC 2.6.1.62). Catalysed by adenosylmethionine---8-amino-7-oxononanoate aminotransferase: KI615_13715.
4. 7,8-Diaminononanoate => Dethiobiotin. ATP + 7,8-Diaminononanoate + CO2 <=> ADP + Orthophosphate + Dethiobiotin (R03182, EC 6.3.3.3). Catalysed by dethiobiotin synthetase: bioD (KI615_13745).
5. Dethiobiotin => Biotin. Dethiobiotin + Sulfur donor + 2 S-Adenosyl-L-methionine + 2 e- + 2 H+ <=> Biotin + 2 L-Methionine + 2 5'-Deoxyadenosine (R01078, EC 2.8.1.6). Catalysed by biotin synthase: bioB (KI615_18110).

[Further reactions]
8-Amino-7-(carboxyamino)nonanoate => Dethiobiotin. 8-Amino-7-(carboxyamino)nonanoate + ATP <=> Dethiobiotin + ADP + Orthophosphate (R12934, EC 6.3.3.3). Catalysed by dethiobiotin synthetase: bioD.
Biotin => Biotinyl-5'-AMP. ATP + Biotin <=> Diphosphate + Biotinyl-5'-AMP (R01074, EC 6.3.4.15). Catalysed by BirA family transcriptional regulator, biotin operon repressor / biotin---[acetyl-CoA-carboxylase] ligase: KI615_02540.
Biotinyl-5'-AMP => Holo-[carboxylase]. Biotinyl-5'-AMP + Apo-[carboxylase] <=> AMP + Holo-[carboxylase] (R05145, EC 6.3.4.15). Catalysed by BirA family transcriptional regulator, biotin operon repressor / biotin---[acetyl-CoA-carboxylase] ligase: KI615_02540.

[Modules complete in this genome]
Biotin biosynthesis, pimeloyl-ACP/CoA => biotin (M00123)
Pimeloyl-ACP biosynthesis, BioC-BioH pathway, malonyl-ACP => pimeloyl-ACP (M00572)
